Organism: Coffea canephora
Source: MapMan bin assignment (PLAZA 5.0)

Sensing and signalling (5):
Cc07_g02320 Cc09_g01010 Cc08_g13450 Cc02_g18420 Cc04_g13680

MapMan bin: External stimuli response > carbon dioxide
Identifier: 26.2
Parent bin: External stimuli response
Child terms with annotated genes: External stimuli response > carbon dioxide > sensing and signalling (5)
